Protein homeostasis > ubiquitin-proteasome system > ubiquitin-fold protein conjugation > Cullin-based ubiquitylation complexes > CUL4-DDB1 E3 ubiquitin ligase complexes > substrate adaptor activities
Cucumis sativus, MapMan bin assignment (MapMan store resource 536)

Identifier: 19.2.2.8.3.4
Parent bin: Protein homeostasis > ubiquitin-proteasome system > ubiquitin-fold protein conjugation > Cullin-based ubiquitylation complexes > CUL4-DDB1 E3 ubiquitin ligase complexes
Child terms with annotated genes: Protein homeostasis > ubiquitin-proteasome system > ubiquitin-fold protein conjugation > Cullin-based ubiquitylation complexes > CUL4-DDB1 E3 ubiquitin ligase complexes > substrate adaptor activities > substrate adaptor (OZS3) (1); Protein homeostasis > ubiquitin-proteasome system > ubiquitin-fold protein conjugation > Cullin-based ubiquitylation complexes > CUL4-DDB1 E3 ubiquitin ligase complexes > substrate adaptor activities > substrate adaptor (ABD1) (2); Protein homeostasis > ubiquitin-proteasome system > ubiquitin-fold protein conjugation > Cullin-based ubiquitylation complexes > CUL4-DDB1 E3 ubiquitin ligase complexes > substrate adaptor activities > substrate adaptor (ASG2) (1); Protein homeostasis > ubiquitin-proteasome system > ubiquitin-fold protein conjugation > Cullin-based ubiquitylation complexes > CUL4-DDB1 E3 ubiquitin ligase complexes > substrate adaptor activities > COP1-SPA substrate adaptor subcomplex (4)

Protein homeostasis > ubiquitin-proteasome system > ubiquitin-fold protein conjugation > Cullin-based ubiquitylation complexes > CUL4-DDB1 E3 ubiquitin ligase complexes > substrate adaptor activities > substrate adaptor (OZS3) (1):
csav3_3g028460

Protein homeostasis > ubiquitin-proteasome system > ubiquitin-fold protein conjugation > Cullin-based ubiquitylation complexes > CUL4-DDB1 E3 ubiquitin ligase complexes > substrate adaptor activities > substrate adaptor (ABD1) (2):
- csav3_6g021810
- csav3_7g001260

Protein homeostasis > ubiquitin-proteasome system > ubiquitin-fold protein conjugation > Cullin-based ubiquitylation complexes > CUL4-DDB1 E3 ubiquitin ligase complexes > substrate adaptor activities > substrate adaptor (ASG2) (1):
- csav3_3g047860

Protein homeostasis > ubiquitin-proteasome system > ubiquitin-fold protein conjugation > Cullin-based ubiquitylation complexes > CUL4-DDB1 E3 ubiquitin ligase complexes > substrate adaptor activities > COP1-SPA substrate adaptor subcomplex (4):
- csav3_1g045940
- csav3_4g033700
- csav3_5g002160
- csav3_6g015450
